N(7)-methylguanine-tRNA biosynthesis in Geomicrobium halophilum

Class: tRNA modification. Proteins placed by automatic annotation (unreviewed entries).

Member: tRNA (guanine(46)-N(7))-methyltransferase (EC 2.1.1.33). Genes: trmB (HNR44_000058, A0A841PH87)
  guanosine(46) in tRNA + S-adenosyl-L-methionine = N(7)-methylguanosine(46) in tRNA + S-adenosyl-L-homocysteine [RHEA:42708]
